MapMan bin: Multi-process regulation > calcium-dependent signalling > SnRK2-interacting calcium sensor activities
Species: Punica granatum
Database: MapMan bin assignment (PLAZA 5.0)
Identifier: 27.7.3
Parent bin: Multi-process regulation > calcium-dependent signalling
Child terms with annotated genes: Multi-process regulation > calcium-dependent signalling > SnRK2-interacting calcium sensor activities > SCS-clade calcium sensor (1); Multi-process regulation > calcium-dependent signalling > SnRK2-interacting calcium sensor activities > SCSsister-clade calcium sensor (1); Multi-process regulation > calcium-dependent signalling > SnRK2-interacting calcium sensor activities > SRC1-clade calcium sensor (2); Multi-process regulation > calcium-dependent signalling > SnRK2-interacting calcium sensor activities > SRC2-clade calcium sensor (4)

Multi-process regulation > calcium-dependent signalling > SnRK2-interacting calcium sensor activities > SCS-clade calcium sensor (1):
PGR042G1303

Multi-process regulation > calcium-dependent signalling > SnRK2-interacting calcium sensor activities > SCSsister-clade calcium sensor (1):
PGR004G1103

Multi-process regulation > calcium-dependent signalling > SnRK2-interacting calcium sensor activities > SRC1-clade calcium sensor (2):
PGR142G1780, PGR142G3159

Multi-process regulation > calcium-dependent signalling > SnRK2-interacting calcium sensor activities > SRC2-clade calcium sensor (4):
- PGR142G3159
- PGR083G2869
- PGR142G1780
- PGR083G0173
